A KEGG organism pathway
Organism: Dalotia coriaria (greenhouse rove beetle) (Eukaryotes > Animals > Insects > Coleoptera)
The steps and any description are KEGG's general ones. This genome's genes are matched to them by orthology.
Only part of this genome's gene assignments is listed here.

[Genes]
- DNApol-epsilon255 (135798482): DNA polymerase epsilon subunit 1 [K02324; EC 2.7.7.7]
- PolD1 (135791830): DNA polymerase delta subunit 1 [K02327; EC 2.7.7.7]
- Fen1 (135798293): (RefSeq) flap endonuclease 1 [K04799; EC 3.1.-.-]
- RfC4 (135799729): replication factor C subunit 2/4 [K10755]
- DNAlig3 (135791206): DNA ligase 3 [K10776; EC 6.5.1.1]

This pathway is Base excision repair - Dalotia coriaria (greenhouse rove beetle).
KEGG pathway dcor03410
Class: Genetic Information Processing > Replication and repair
